Organism: Metabacillus indicus. Proteins placed by automatic annotation (unreviewed entries).

Member: cytochrome-c oxidase (EC 7.1.1.9). Genes: GS18_0204055 (A0A084H3E5)
  4 Fe(II)-[cytochrome c] + O2 + 8 H(+)(in) = 4 Fe(III)-[cytochrome c] + 2 H2O + 4 H(+)(out) [RHEA:11436]
Member. Genes: GS18_0216380 (A0A084GNS5)
  2 a quinol + O2 = 2 a quinone + 2 H2O [RHEA:55376]

Pathway: oxidative phosphorylation (energy metabolism) in Metabacillus indicus.
